# Exopolysaccharide biosynthesis - Fenollaria massiliensis
KEGG pathway fms00543
Organism: Fenollaria massiliensis (Prokaryotes > Bacteria > Clostridia > Fenollaria)
Genes are placed on KEGG's reference pathway by orthology. The organism may not use every step.
Only part of this genome's gene assignments is listed here.
Class: Metabolism > Glycan biosynthesis and metabolism

Extracellular polysaccharides or exopolysaccharides (EPS) are diverse macromolecules synthesized by microorganisms and secreted into the surrounding environment. Major parts of biofilms for bacterial communities are formed by exopolysaccharides, such as colonic acid, alginate, Psl polysaccharide, poly-N-acetyl-glucosamine and vibrio polysaccharide. Other examples of EPSs include amylovoran and stewartan in plant-pathogenic bacteria, as well as industrially used xanthan.

Genes
M1R53_01925: undecaprenyl/decaprenyl-phosphate alpha-N-acetylglucosaminyl 1-phosphate transferase [K02851; EC 2.7.8.33, 2.7.8.35]
